EMBL GEMs Jeotgalibacillus malaysiensis D5: Oxidative Phosphorylation
Organism: Jeotgalibacillus malaysiensis D5
14 reactions and 15 genes.
The model file names no subsystems; reactions are grouped by the subsystem or pathway that their identifiers have in BiGG, VMH, KEGG or MetaCyc, so a group may be only a fragment of its pathway.

reaction | equation | compartment | EC | gene rule | PMID
Glycerol-3-phosphate dehydrogenase (ubiquinone-8) | Glycerol 3-phosphate + Ubiquinone-8 => Dihydroxyacetone phosphate + Ubiquinol-8 | cytosol | - | WP_039809049.1 | -
Glycerol-3-phosphate dehydrogenase (menaquinone-8) | Glycerol 3-phosphate + Menaquinone 8 => Dihydroxyacetone phosphate + Menaquinol 8 | cytosol | - | WP_039809049.1 | -
Glucose dehydrogenase (ubiquinone-8 as acceptor) (periplasm) | Ubiquinone-8 [cytosol] + D-Glucose [periplasm] + H2O [periplasm] => Ubiquinol-8 [cytosol] + D-Gluconate [periplasm] + H+ [periplasm] | several | - | WP_039811364.1 | -
L-Lactate dehydrogenase (ubiquinone) | L-Lactate + Ubiquinone-8 => Pyruvate + Ubiquinol-8 | cytosol | 1.1.2.3 | WP_039807720.1 and WP_039807722.1 and WP_039813277.1 | -
L-Lactate dehydrogenase (menaquinone) | L-Lactate + Menaquinone 8 => Menaquinol 8 + Pyruvate | cytosol | 1.1.2.3 | WP_039807720.1 and WP_039807722.1 and WP_039813277.1 | -
NADH dehydrogenase (menaquinone-8 & 0 protons) | H+ + Menaquinone 8 + NADH => Menaquinol 8 + NAD+ | cytosol | - | WP_039808193.1 or WP_082028988.1 | -
NADH dehydrogenase (ubiquinone-8 ) | H+ + NADH + Ubiquinone-8 => NAD+ + Ubiquinol-8 | cytosol | - | WP_082028988.1 | -
NADPH Quinone Reductase (Ubiquinone-8) | H+ + NADPH + Ubiquinone-8 => NADP+ + Ubiquinol-8 | cytosol | - | WP_039812415.1 | -
NADPH Quinone Reductase (Menaquinone-8) | H+ + Menaquinone 8 + NADPH => Menaquinol 8 + NADP+ | cytosol | - | WP_039808193.1 | -
QRr | H+ + NADPH + Ubiquinone => NADP+ + Ubiquinol | cytosol | - | WP_039808214.1 | -
Thioredoxin reductase (NADPH) | H+ + NADPH + Oxidized thioredoxin => NADP+ + Reduced thioredoxin | cytosol | 1.8.1.9 | WP_039807017.1 or WP_039809443.1 or WP_039810481.1 or WP_039810702.1 or WP_039810803.1 or WP_039810991.1 | -
Glycerol-3-phosphate dehydrogenase (demethylmenaquinone-8) | 2-Demethylmenaquinone 8 + Glycerol 3-phosphate => 2-Demethylmenaquinol 8 + Dihydroxyacetone phosphate | cytosol | 1.1.99.5 | WP_039809049.1 | -
Trimethylamine N-oxide reductase (demethylmenaquinol 8) | 2-Demethylmenaquinol 8 [cytosol] + H+ [extracellular space] + Trimethylamine N-oxide [extracellular space] => 2-Demethylmenaquinone 8 [cytosol] + H2O [extracellular space] + Trimethylamine [extracellular space] | several | - | - | -
NADH dehydrogenase (demethylmenaquinone-8 & 0 protons) | 2-Demethylmenaquinone 8 + H+ + NADH => 2-Demethylmenaquinol 8 + NAD+ | cytosol | - | WP_082028988.1 | -

Genes: WP_039809049.1, WP_039811364.1, WP_039807720.1, WP_039807722.1, WP_039813277.1, WP_039808193.1, WP_082028988.1, WP_039812415.1, WP_039808214.1, WP_039807017.1, WP_039809443.1, WP_039810481.1, WP_039810702.1, WP_039810803.1, WP_039810991.1